Thiamine diphosphate biosynthesis in Bartonella melophagi K-2C

Class: Cofactor biosynthesis. Proteins placed by automatic annotation (unreviewed entries).

Member: phosphomethylpyrimidine synthase (EC 4.1.99.17). Genes: thiC (ME3_00831, J0QUY7)
  5-amino-1-(5-phospho-beta-D-ribosyl)imidazole + S-adenosyl-L-methionine = 4-amino-2-methyl-5-(phosphooxymethyl)pyrimidine + CO + 5'-deoxyadenosine + formate + L-methionine + 3 H(+) [RHEA:24840]
Member: thiazole synthase (EC 2.8.1.10). Genes: thiG (ME3_00828, J0ZMP7)
  [ThiS sulfur-carrier protein]-C-terminal-Gly-aminoethanethioate + 2-iminoacetate + 1-deoxy-D-xylulose 5-phosphate = [ThiS sulfur-carrier protein]-C-terminal Gly-Gly + 2-[(2R,5Z)-2-carboxy-4-methylthiazol-5(2H)-ylidene]ethyl phosphate + 2 H2O + H(+) [RHEA:26297]
Other members. Genes: ME3_00826 (J0QUY2)
